Arginine and proline metabolism in Jannaschia pohangensis DSM 19073
Subsystem of EMBL GEMs Jannaschia pohangensis DSM 19073, a genome-scale metabolic model of Jannaschia pohangensis DSM 19073. It holds 43 reactions and 36 genes.
The model file names no subsystems; reactions are grouped by the subsystem or pathway that their identifiers have in BiGG, VMH, KEGG or MetaCyc, so a group may be only a fragment of its pathway.

- N2-Acetyl-L-ornithine + H2O → Acetate + Ornithine in the cytosol. Acetylornithine deacetylase (EC 3.5.1.16), encoded by WP_092777499.1.
- Carbamoyl phosphate + Ornithine ⇌ L-Citrulline + H+ + Phosphate in the cytosol. Ornithine carbamoyltransferase (EC 2.1.3.3), encoded by WP_092776611.1 or WP_092780474.1.
- L-Aspartate + ATP + L-Citrulline → AMP + N(omega)-(L-Arginino)succinate + H+ + Diphosphate in the cytosol. Argininosuccinate synthase (EC 6.3.4.5), encoded by WP_092784533.1.
- N(omega)-(L-Arginino)succinate ⇌ L-Arginine + Fumarate in the cytosol. Argininosuccinate lyase (EC 4.3.2.1), encoded by WP_092779285.1.
- L-Arginine + H+ → Agmatine + CO2 in the cytosol. Arginine decarboxylase (EC 4.1.1.19), encoded by WP_092777871.1.
- Agmatine + H2O → Putrescine + Urea in the cytosol. Agmatinase (EC 3.5.3.11), encoded by WP_092776306.1 or WP_092778747.1 or WP_092784163.1.
- 2-Oxoglutarate + Putrescine → 4-Aminobutanal + L-Glutamate in the cytosol. Putrescine Transaminase (EC 2.6.1.82), no gene assigned.
- 4-Aminobutanal + H2O + NAD+ → 4-Aminobutanoate + 2 H+ + NADH in the cytosol. Aminobutyraldehyde dehydrogenase (EC 1.2.1.3), encoded by WP_092779553.1.
- Acetyl-CoA + L-Glutamate → N-Acetyl-L-glutamate + CoA + H+ in the cytosol. N-acetylglutamate synthase (EC 2.3.1.1), encoded by WP_092783442.1.
- N-Acetyl-L-glutamate + ATP → N-Acetyl-L-glutamyl 5-phosphate + ADP in the cytosol. Acetylglutamate kinase (EC 2.7.2.8), encoded by WP_092779053.1.
- N-Acetyl-L-glutamate 5-semialdehyde + NADP+ + Phosphate ⇌ N-Acetyl-L-glutamyl 5-phosphate + H+ + NADPH in the cytosol. N-acetyl-g-glutamyl-phosphate reductase (EC 1.2.1.38), encoded by WP_092783321.1.
- N2-Acetyl-L-ornithine + 2-Oxoglutarate ⇌ N-Acetyl-L-glutamate 5-semialdehyde + L-Glutamate in the cytosol. Acetylornithine transaminase (EC 2.6.1.11), encoded by WP_092779248.1.
- N-Acetyl-L-glutamate 5-semialdehyde + H2O → Acetate + L-Glutamate 5-semialdehyde in the cytosol. N-acetylornithine deacetylase, encoded by WP_092777499.1.
- L-Glutamate 5-semialdehyde → 1-Pyrroline-5-carboxylate + H+ + H2O in the cytosol. L-glutamate 5-semialdehyde dehydratase (spontaneous), spontaneous (no gene).
- 1-Pyrroline-5-carboxylate + 2 H2O + NAD+ → L-Glutamate + H+ + NADH in the cytosol. 1-pyrroline-5-carboxylate dehydrogenase (EC 1.5.1.12), encoded by WP_092782004.1.
- ATP + L-Glutamate → ADP + L-Glutamate 5-phosphate in the cytosol. Glutamate 5-kinase (EC 2.7.2.11), encoded by WP_092776560.1.
- L-Glutamate 5-phosphate + H+ + NADPH → L-Glutamate 5-semialdehyde + NADP+ + Phosphate in the cytosol. Glutamate-5-semialdehyde dehydrogenase (EC 1.2.1.41), encoded by WP_092776562.1.
- L-Glutamate + 2-keto-4-methylthiobutyrate → 2-Oxoglutarate + L-Methionine in the cytosol. 2-keto-4-methylthiobutyrate transamination (EC 2.6.1.5, 2.6.1.57), encoded by WP_092779639.1 or WP_092782240.1.
- 2-Oxoglutarate + Ornithine → L-Glutamate + L-Glutamate 5-semialdehyde in the cytosol. Ornithine transaminase (EC 2.6.1.13), encoded by WP_092779248.1.
- 2-Oxoglutarate + N2-Succinyl-L-ornithine → L-Glutamate + N2-Succinyl-L-glutamate 5-semialdehyde in the cytosol. Succinylornithine transaminase (EC 2.6.1.81), encoded by WP_092779248.1.
- H2O + NAD+ + N2-Succinyl-L-glutamate 5-semialdehyde → 2 H+ + NADH + N2-Succinyl-L-glutamate in the cytosol. Succinylglutamic semialdehyde dehydrogenase (EC 1.2.1.71), no gene assigned.
- H2O + N2-Succinyl-L-glutamate → L-Glutamate + Succinate in the cytosol. Succinylglutamate desuccinylase (EC 3.5.1.96), no gene assigned.
- 1-Pyrroline-5-carboxylate + 2 H+ + NADPH → NADP+ + L-Proline in the cytosol. Pyrroline-5-carboxylate reductase (EC 1.5.1.2), encoded by WP_092781190.1.
- FAD + L-Proline → 1-Pyrroline-5-carboxylate + FADH2 + H+ in the cytosol. Proline dehydrogenase (EC 1.5.99.8), encoded by WP_092782004.1.
- 1-Pyrroline-5-carboxylate + 2 H+ + NADH → NAD+ + L-Proline in the cytosol. Pyrroline-5-carboxylate reductase(nadh) (EC 1.5.99.8), encoded by WP_092781190.1.
- S-Adenosylmethioninamine + Putrescine → 5-Methylthioadenosine + H+ + Spermidine in the cytosol. Spermidine synthase (EC 2.5.1.16), encoded by WP_092783248.1.
- 5-Methylthioadenosine + Phosphate → Adenine + 5-Methylthio-5-deoxy-D-ribose 1-phosphate in the cytosol. 5  methylthioadenosine phosphorylase (EC 2.4.2.28), encoded by WP_092781112.1.
- 5-Methylthio-5-deoxy-D-ribose 1-phosphate ⇌ 5-Methylthio-5-deoxy-D-ribulose 1-phosphate in the cytosol. 5-methylthioribose-1-phosphate isomerase (EC 5.3.1.23), no gene assigned.
- 5-Methylthio-5-deoxy-D-ribulose 1-phosphate → H2O + 2,3-diketo-5-methylthio-1-phosphopentane in the cytosol. 5-Methylthio-5-deoxy-D-ribulose 1-phosphate dehydratase (EC 4.2.1.109), no gene assigned.
- 3 H2O + 2,3-diketo-5-methylthio-1-phosphopentane → Formate + 6 H+ + Phosphate + 2-keto-4-methylthiobutyrate in the cytosol. 2 3 diketo 5 methylthio 1 phosphopentane degradation reaction, no gene assigned.
- L-Arginine + Pyruvate ⇌ L-Alanine + 2-Oxoarginine in the cytosol. L Arginine pyruvate transaminase (EC 2.6.1.84), encoded by WP_092776287.1.
- H+ + 2-Oxoarginine → CO2 + 4-Guanidinobutanal in the cytosol. Oxoarginine decarboxylase (EC 4.1.1.75), no gene assigned.
- H2O + NAD+ + 4-Guanidinobutanal → 2 H+ + NADH + 4 Guanidinobutanoate in the cytosol. 4 Guanidinobutanoate (EC 1.2.1.54), encoded by WP_092784612.1.
- H2O + 4 Guanidinobutanoate → 4-Aminobutanoate + Urea in the cytosol. 4-Guanidinobutanoate amidinohydrolase (EC 3.5.3.7), no gene assigned.
- L-Arginine + Succinyl-CoA → CoA + H+ + N2-Succinyl-L-arginine in the cytosol. Arginine succinyltransferase (EC 2.3.1.109), no gene assigned.
- 2 H+ + 2 H2O + N2-Succinyl-L-arginine → CO2 + 2 Ammonium + N2-Succinyl-L-ornithine in the cytosol. Succinylarginine dihydrolase (EC 3.5.3.23), encoded by WP_092779248.1.
- Ornithine → Ammonium + L-Proline in the cytosol. Ornithine cyclodeaminase (EC 4.3.1.12), encoded by WP_092777812.1 or WP_092784160.1.
- S-Adenosyl-L-methionine + H+ → S-Adenosylmethioninamine + CO2 in the cytosol. Adenosylmethionine decarboxylase (EC 4.1.1.50), encoded by WP_092782417.1.
- H2O + L-Prolinylglycine → Glycine + L-Proline in the cytosol. Aminopeptidase (pro-gly), encoded by WP_092782674.1 or WP_092783043.1 or WP_092784451.1.
- 2 ATP + L-Glutamine + H2O + Bicarbonate → 2 ADP + Carbamoyl phosphate + L-Glutamate + 2 H+ + Phosphate in the cytosol. Carbamoyl-phosphate synthase (glutamine-hydrolysing) (EC 6.3.5.5), encoded by WP_092778234.1 or WP_092783266.1 or (WP_092778234.1 and WP_092783266.1).
- H+ + NADH + Succinic semialdehyde ⇌ Gamma-hydroxybutyrate + NAD+ in the cytosol. Gamma-hydroxybutyrate dehydrogenase (NADH) (EC 1.1.1.61), encoded by WP_092779985.1.
- H2O + NAD+ + Succinic semialdehyde → 2 H+ + NADH + Succinate in the cytosol. Succinate-semialdehyde dehydrogenase (NAD) (EC 1.2.1.24), encoded by WP_092779553.1 or WP_092781200.1 or WP_092782976.1 or WP_092784741.1.
- H2O + NADP+ + Succinic semialdehyde → 2 H+ + NADPH + Succinate in the cytosol. Succinate-semialdehyde dehydrogenase (NADP) (EC 1.2.1.79), encoded by WP_092779553.1 or WP_092781200.1 or WP_092784741.1.